Phospholipid metabolism in Streptomyces pacificus

Class: Lipid metabolism. Proteins placed by automatic annotation (unreviewed entries).

Member: CDP-diacylglycerol--glycerol-3-phosphate 1-phosphatidyltransferase (EC 2.7.8.5). Genes: pgsA (SCWH03_56220, A0A6A0B6K3)
  a CDP-1,2-diacyl-sn-glycerol + sn-glycerol 3-phosphate = a 1,2-diacyl-sn-glycero-3-phospho-(1'-sn-glycero-3'-phosphate) + CMP + H(+) [RHEA:12593]
Other members. Genes: SCWH03_10900 (A0A6A0APE4)
